Cyanoamino acid metabolism - Candidatus Arsenophonus lipoptenae
KEGG pathway asy00460
Organism: Candidatus Arsenophonus lipoptenae (Prokaryotes > Bacteria > Enterobacteria > Arsenophonus)
Derived from the reference map by orthology, which does not show that the pathway is active here.
Only part of this genome's gene assignments is listed here.
Class: Metabolism > Metabolism of other amino acids

Reactions:
- Glycine <=> L-Serine. 5,10-Methylenetetrahydrofolate + Glycine + H2O <=> Tetrahydrofolate + L-Serine (R00945, EC 2.1.2.1). Catalysed by glycine hydroxymethyltransferase: glyA (AUT07_00494).
